Dimethylallyl diphosphate biosynthesis in Fusarium venenatum

Class: Isoprenoid biosynthesis. Proteins placed by automatic annotation (unreviewed entries).

Sub-pathway: dimethylallyl diphosphate from isopentenyl diphosphate
Step 1 of 1: isopentenyl-diphosphate Delta-isomerase (EC 5.3.3.2). Genes: A0A2L2T4S7
  isopentenyl diphosphate = dimethylallyl diphosphate [RHEA:23284]
